One subsystem of EMBL GEMs Bacillus lentus NBRC 16444, a genome-scale metabolic model of Bacillus lentus NBRC 16444: 7 reactions and 3 genes.
The model file names no subsystems; reactions are grouped by the subsystem or pathway that their identifiers have in BiGG, VMH, KEGG or MetaCyc, so a group may be only a fragment of its pathway.

reaction | equation | compartment | EC | gene rule | PMID
4 hydroxyphenylacetate 3 monooxygenase nadh | H+ + NADH + O2 + 4-Hydroxyphenylacetate => H2O + NAD+ + 3-4-Dihydroxyphenylacetate | cytosol | 1.14.14.9 | WP_066143431.1 | -
3 4 dihydroxyphenylacetate 2 3 dioxygenase | O2 + 3-4-Dihydroxyphenylacetate => H+ + 2-Hydroxy-5-carboxymethylmuconate-Semialdehyde | cytosol | 1.13.11.15 | - | -
4 carboxy 2 hydroxymuconate 6 semialdehyde dehydrogenase | H2O + NAD+ + 2-Hydroxy-5-carboxymethylmuconate-Semialdehyde => 2 H+ + NADH + 5-Carboxymethyl-2-hydroxymuconate | cytosol | 1.2.1.60 | WP_066143667.1 | -
5 carboxymethyl 2 hydroxymuconate delta isomerase | 5-Carboxymethyl-2-hydroxymuconate => 5-Carboxy-2-oxohept-3-enedioate | cytosol | 5.3.3.10 | - | -
5 carboxy 2 oxohept 3 enedioate decarboxylation | H+ + 5-Carboxy-2-oxohept-3-enedioate => CO2 + 2-Hydroxyhepta-2-4-dienedioate | cytosol | - | WP_066136365.1 | -
2hh24dd hydratase | H2O + 2-Hydroxyhepta-2-4-dienedioate => 4-Hydroxy-2-ketopimelate | cytosol | - | - | -
4h2kpi Lyase | 4-Hydroxy-2-ketopimelate => Pyruvate + Succinic semialdehyde | cytosol | 4.1.2.52 | - | -

Subsystem: 4 hydroxyphenylacetate catabolism